Alanine, aspartate and glutamate metabolism - Edwardsiella anguillarum
KEGG pathway ete00250
Organism: Edwardsiella anguillarum (Prokaryotes > Bacteria > Enterobacteria > Edwardsiella)
The steps and any description are KEGG's general ones. This genome's genes are matched to them by orthology.
Class: Metabolism > Amino acid metabolism

GABA (gamma-Aminobutyrate) shunt (module M00027, partly present):
Step 1: L-Glutamate => 4-Aminobutanoate. L-Glutamate <=> 4-Aminobutanoate + CO2 (R00261, EC 4.1.1.15). Catalysed by glutamate decarboxylase: gadB (ETEE_1091).
Step 2: 4-Aminobutanoate <=> Succinate semialdehyde. Reaction R01648 or R10178. No gene is listed for this step.
Step 3: Succinate semialdehyde => Succinate. Succinate semialdehyde + NAD+ + H2O <=> Succinate + NADH + H+ (R00713, EC 1.2.1.16). Catalysed by succinate-semialdehyde dehydrogenase / glutarate-semialdehyde dehydrogenase: gabD (ETEE_2333), gabD (ETEE_3257). Alternatively: Succinate semialdehyde + NADP+ + H2O <=> Succinate + NADPH + H+ (R00714, EC 1.2.1.16, 1.2.1.79). Catalysed by succinate-semialdehyde dehydrogenase / glutarate-semialdehyde dehydrogenase: gabD.

Further reactions:
  L-Glutamate <=> Ammonia + 2-Oxoglutarate. L-Glutamate + NADP+ + H2O <=> 2-Oxoglutarate + Ammonia + NADPH + H+ (R00248, EC 1.4.1.13, 1.4.1.4). Catalysed by glutamate dehydrogenase (NADP+): gdhA (ETEE_1584); glutamate synthase (NADPH) large chain: gltB (ETEE_2288); glutamate synthase (NADPH) small chain: gltD (ETEE_2287).
  L-Glutamine + 2-Oxoglutarate => L-Glutamate. 2 L-Glutamate + NADP+ <=> L-Glutamine + 2-Oxoglutarate + NADPH + H+ (R00114, EC 1.4.1.13). Catalysed by glutamate synthase (NADPH) large chain: gltB; glutamate synthase (NADPH) small chain: gltD.
  L-Glutamate => L-Glutamine. ATP + L-Glutamate + Ammonia <=> ADP + Orthophosphate + L-Glutamine (R00253, EC 6.3.1.2). Catalysed by glutamine synthetase: glnA (ETEE_1716).
  L-Glutamine => Ammonia + L-Glutamate. L-Glutamine + H2O <=> L-Glutamate + Ammonia (R00256, EC 3.5.1.2, 6.3.5.5). Catalysed by glutaminase: glsA (ETEE_1089), glsA (ETEE_2022); carbamoyl-phosphate synthase large subunit: carB (ETEE_2357); carbamoyl-phosphate synthase small subunit: carA (ETEE_2356).
  L-Glutamine => Carbamoyl phosphate. 2 ATP + L-Glutamine + HCO3- + H2O <=> 2 ADP + Orthophosphate + L-Glutamate + Carbamoyl phosphate (R00575, EC 6.3.5.5). Catalysed by carbamoyl-phosphate synthase large subunit: carB; carbamoyl-phosphate synthase small subunit: carA.
  L-Glutamine => D-Glucosamine 6-phosphate. L-Glutamine + D-Fructose 6-phosphate <=> L-Glutamate + D-Glucosamine 6-phosphate (R00768, EC 2.6.1.16). Catalysed by glutamine---fructose-6-phosphate transaminase (isomerizing): glmS (ETEE_1762).
  L-Glutamine => 5-Phosphoribosylamine. 5-Phosphoribosylamine + Diphosphate + L-Glutamate <=> L-Glutamine + 5-Phospho-alpha-D-ribose 1-diphosphate + H2O (R01072, EC 2.4.2.14). Catalysed by amidophosphoribosyltransferase: purF (ETEE_0435).
  (S)-1-Pyrroline-5-carboxylate <=> L-Glutamate. (S)-1-Pyrroline-5-carboxylate + NAD+ + 2 H2O <=> L-Glutamate + NADH + H+ (R00707, EC 1.2.1.88). Catalysed by RHH-type transcriptional regulator, proline utilization regulon repressor / proline dehydrogenase / delta 1-pyrroline-5-carboxylate dehydrogenase: ETEE_3705.
  (S)-1-Pyrroline-5-carboxylate <=> L-Glutamate. (S)-1-Pyrroline-5-carboxylate + NADP+ + 2 H2O <=> L-Glutamate + NADPH + H+ (R00708, EC 1.2.1.88). Catalysed by RHH-type transcriptional regulator, proline utilization regulon repressor / proline dehydrogenase / delta 1-pyrroline-5-carboxylate dehydrogenase: ETEE_3705.
  L-Alanine <=> Pyruvate. L-Alanine + 2-Oxoglutarate <=> Pyruvate + L-Glutamate (R00258, EC 2.6.1.2). Catalysed by alanine-synthesizing transaminase: alaA (ETEE_0415).
  Pyruvate => L-Alanine. L-Alanine + NAD+ + H2O <=> Pyruvate + Ammonia + NADH + H+ (R00396, EC 1.4.1.1). Catalysed by alanine dehydrogenase: ald (ETEE_0730).
  L-Aspartate <=> Oxaloacetate. L-Aspartate + 2-Oxoglutarate <=> Oxaloacetate + L-Glutamate (R00355, EC 2.6.1.1). Catalysed by aspartate aminotransferase: aspC (ETEE_3183).
  L-Aspartate => L-Asparagine. ATP + L-Aspartate + Ammonia <=> AMP + Diphosphate + L-Asparagine (R00483, EC 6.3.1.1). Catalysed by aspartate--ammonia ligase: asnA (ETEE_1746).
  L-Asparagine => L-Aspartate. L-Asparagine + H2O <=> L-Aspartate + Ammonia (R00485, EC 3.5.1.1). Catalysed by L-asparaginase: ansA (ETEE_0167), ansA (ETEE_3492).
  L-Aspartate => Fumarate. L-Aspartate <=> Fumarate + Ammonia (R00490, EC 4.3.1.1). Catalysed by aspartate ammonia-lyase: aspA (ETEE_2077).
  L-Aspartate <=> D-Aspartate (R00491, EC 5.1.1.13). Catalysed by aspartate racemase: ETEE_2862.
  L-Aspartate <=> L-Asparagine. ATP + L-Aspartate + L-Glutamine + H2O <=> AMP + Diphosphate + L-Asparagine + L-Glutamate (R00578, EC 6.3.5.4). Catalysed by asparagine synthase (glutamine-hydrolysing): asnB (ETEE_0722).
  L-Aspartate => N6-(1,2-Dicarboxyethyl)-AMP. GTP + IMP + L-Aspartate <=> GDP + Orthophosphate + N6-(1,2-Dicarboxyethyl)-AMP (R01135, EC 6.3.4.4). Catalysed by adenylosuccinate synthase: purA (ETEE_2113).
  N6-(1,2-Dicarboxyethyl)-AMP => Fumarate. N6-(1,2-Dicarboxyethyl)-AMP <=> Fumarate + AMP (R01083, EC 4.3.2.2). Catalysed by adenylosuccinate lyase: purB (ETEE_0044).
  L-Aspartate => N-Carbamoyl-L-aspartate. Carbamoyl phosphate + L-Aspartate <=> Orthophosphate + N-Carbamoyl-L-aspartate (R01397, EC 2.1.3.2). Catalysed by aspartate carbamoyltransferase catalytic subunit: pyrB (ETEE_1315); aspartate carbamoyltransferase regulatory subunit: pyrI (ETEE_1314).
  L-Aspartate => N-(L-Arginino)succinate. ATP + L-Citrulline + L-Aspartate <=> AMP + Diphosphate + N-(L-Arginino)succinate (R01954, EC 6.3.4.5). Catalysed by argininosuccinate synthase: argG (ETEE_1699).
  N-(L-Arginino)succinate => Fumarate. N-(L-Arginino)succinate <=> Fumarate + L-Arginine (R01086, EC 4.3.2.1). Catalysed by argininosuccinate lyase: argH (ETEE_1698).
